Clusters of the STRING functional association network
Organism: Sorghum bicolor

Ascorbate and aldarate metabolism: A0A194YI68, A0A1B6PE71, A0A1B6PEZ8, A0A1B6PFE9, A0A1B6PMT8, A0A1B6PPW0, A0A1B6PT02, A0A1B6Q7Q1, A0A1B6QB11, A0A1Z5R0E4, A0A1Z5RCK3, A0A1Z5RP74, A0A1Z5S6C6, C5WNL8_SORBI, C5X1K7_SORBI, C5X6H6_SORBI, C5XN79_SORBI, C5Y060_SORBI, C5Y8Q1_SORBI, C5YH30_SORBI, C5YIM7_SORBI, C5YN91_SORBI, C5YNP6_SORBI, C5YQT6_SORBI, C5YSU3_SORBI, C5YTA2_SORBI, C5YYX3_SORBI, C5YZW1_SORBI, C5Z513_SORBI, C5Z514_SORBI
Ascorbate and aldarate metabolism: A0A194YI68, A0A1B6PEZ8, A0A1B6PFE9, A0A1B6PPW0, A0A1B6QB11, A0A1Z5R0E4, A0A1Z5RCK3, A0A1Z5RP74, A0A1Z5S6C6, C5WNL8_SORBI, C5X6H6_SORBI, C5XN79_SORBI, C5Y060_SORBI, C5Y8Q1_SORBI, C5YH30_SORBI, C5YN91_SORBI, C5YNP6_SORBI, C5YQT6_SORBI, C5YSU3_SORBI, C5YYX3_SORBI, C5YZW1_SORBI, C5Z513_SORBI, C5Z514_SORBI
L-ascorbic acid metabolic process, and Monodehydroascorbate reductase (NADH) activity: A0A194YI68, A0A1B6PEZ8, A0A1B6PFE9, A0A1B6PPW0, A0A1B6QB11, A0A1Z5R0E4, A0A1Z5RCK3, A0A1Z5RP74, A0A1Z5S6C6, C5X6H6_SORBI, C5Y060_SORBI, C5YH30_SORBI, C5YN91_SORBI, C5YNP6_SORBI, C5YQT6_SORBI, C5YYX3_SORBI, C5Z513_SORBI
Mixed, incl. Dehydroascorbate reductases DHAR1/2/3/4, and L-gulonolactone oxidase, plant: A0A1B6PFE9, A0A1Z5R0E4, A0A1Z5RP74, A0A1Z5S6C6, C5X6H6_SORBI, C5YQT6_SORBI, C5YYX3_SORBI
Elongation factor, and Translationally controlled tumour protein: SORBI_3K024000, A0A194YJY9, A0A194YR37, A0A1B6PS42, A0A1Z5RK96, C5WWP8_SORBI, C5X4T4_SORBI, C5XBK5_SORBI, C5XE07_SORBI, C5Z529_SORBI
L-ascorbic acid biosynthetic process, and Ascorbate oxidase, first cupredoxin domain: A0A1B6PPW0, C5Y060_SORBI, C5YH30_SORBI, C5YN91_SORBI, C5YNP6_SORBI, C5Z513_SORBI
Translation elongation factor EF1A, eukaryotic/archaeal, and EF-1 guanine nucleotide exchange domain: A0A194YJY9, A0A1Z5RK96, C5WWP8_SORBI, C5XBK5_SORBI, C5XE07_SORBI
GDP-L-galactose/GDP-D-glucose phosphorylase, and GDP-mannose 3,5-epimerase: A0A1B6PE71, A0A1B6PT02, A0A1B6Q7Q1, C5X1K7_SORBI, C5YTA2_SORBI
Mixed, incl. Toxin catabolic process, and Glutathione S-transferase, C-terminal domain: A0A1Z5RDZ0, A0A1Z5RGN5, C5X303_SORBI, C5X5G4_SORBI, C5X655_SORBI, C5YXU8_SORBI
Detoxification of Reactive Oxygen Species, and Protein/nucleic acid deglycase DJ-1: A0A194YHS4, A0A194YI44, A0A194YIX0, A0A194YKC9, A0A194YN14, A0A194YNW0, A0A194YTA2, A0A1B6PAG3, A0A1B6PI08, A0A1B6PPF6, A0A1B6Q0Z1, A0A1B6Q9F3, A0A1B6QG08, A0A1B6QG28, A0A1B6QGE5, A0A1B6QN96, A0A1B6QNG8, A0A1W0VU68, A0A1W0VVD9, A0A1W0VVG1, A0A1W0VX27, A0A1Z5R3E3, A0A1Z5RF67, A0A1Z5RFP8, A0A1Z5RGK7, A0A1Z5SB55, C5WRH6_SORBI, C5WSP7_SORBI, C5WX30_SORBI, C5WXT8_SORBI, C5X3B9_SORBI, C5X8I1_SORBI, C5XA57_SORBI, C5XB73_SORBI, C5XG44_SORBI, C5XIP9_SORBI, C5XJ91_SORBI, C5XL61_SORBI, C5XQT6_SORBI, C5XU11_SORBI, C5XXD7_SORBI, C5Y267_SORBI, C5Y8M6_SORBI, C5YAH6_SORBI, C5YAT7_SORBI, C5YCL3_SORBI, C5YMD3_SORBI, C5YN49_SORBI, C5YT85_SORBI, C5YUK4_SORBI, C5YVR0_SORBI, C5YZT7_SORBI, C5Z1N7_SORBI, C5Z3E5_SORBI, C5Z3P7_SORBI, C5Z3R0_SORBI, C5Z5Z4_SORBI, C5Z7K5_SORBI
Oxidoreductase activity, acting on a sulfur group of donors, disulfide as acceptor, and Peroxiredoxin activity: A0A194YIX0, A0A194YKC9, A0A194YN14, A0A194YNW0, A0A1B6Q0Z1, A0A1B6Q9F3, A0A1B6QG08, A0A1B6QNG8, A0A1W0VU68, A0A1W0VX27, A0A1Z5RF67, C5WRH6_SORBI, C5WX30_SORBI, C5X3B9_SORBI, C5X8I1_SORBI, C5XB73_SORBI, C5XG44_SORBI, C5XIP9_SORBI, C5XL61_SORBI, C5XU11_SORBI, C5XXD7_SORBI, C5Y267_SORBI, C5Y8M6_SORBI, C5YAH6_SORBI, C5YAT7_SORBI, C5YCL3_SORBI, C5YT85_SORBI, C5YUK4_SORBI, C5YZT7_SORBI, C5Z3R0_SORBI, C5Z7K5_SORBI
Oxidoreductase activity, acting on a sulfur group of donors, disulfide as acceptor, and Peroxiredoxin activity: A0A194YIX0, A0A194YKC9, A0A194YN14, A0A194YNW0, A0A1B6Q9F3, A0A1B6QG08, A0A1W0VU68, A0A1W0VX27, A0A1Z5RF67, C5WX30_SORBI, C5X3B9_SORBI, C5X8I1_SORBI, C5XB73_SORBI, C5XG44_SORBI, C5XIP9_SORBI, C5XU11_SORBI, C5XXD7_SORBI, C5Y267_SORBI, C5Y8M6_SORBI, C5YAH6_SORBI, C5YCL3_SORBI, C5YT85_SORBI, C5YUK4_SORBI, C5YZT7_SORBI, C5Z3R0_SORBI, C5Z7K5_SORBI
Oxidoreductase activity, acting on a sulfur group of donors, disulfide as acceptor, and Peroxiredoxin activity: A0A194YIX0, A0A194YN14, A0A194YNW0, A0A1B6QG08, A0A1W0VU68, A0A1W0VX27, A0A1Z5RF67, C5WX30_SORBI, C5X3B9_SORBI, C5X8I1_SORBI, C5XB73_SORBI, C5XG44_SORBI, C5XU11_SORBI, C5XXD7_SORBI, C5Y8M6_SORBI, C5YAH6_SORBI, C5YT85_SORBI, C5YZT7_SORBI, C5Z3R0_SORBI, C5Z7K5_SORBI
Peroxiredoxin activity, and Thioredoxin: A0A194YNW0, A0A1B6QG08, A0A1W0VX27, A0A1Z5RF67, C5WX30_SORBI, C5X3B9_SORBI, C5XB73_SORBI, C5XG44_SORBI, C5XU11_SORBI, C5XXD7_SORBI, C5Y8M6_SORBI
Mixed, incl. Peroxiredoxin, C-terminal, and Sulfiredoxin activity: A0A194YNW0, A0A1B6QG08, A0A1W0VX27, C5WX30_SORBI, C5X3B9_SORBI, C5XU11_SORBI
Oxidoreductase activity, acting on a sulfur group of donors, disulfide as acceptor: C5X8I1_SORBI, C5YAH6_SORBI, C5YT85_SORBI, C5Z3R0_SORBI, C5Z7K5_SORBI
Phytochelatin synthase, and Peptide methionine sulfoxide reductase: A0A1B6Q0Z1, A0A1B6QNG8, C5WRH6_SORBI, C5XL61_SORBI, C5YAT7_SORBI
Mixed, incl. Superoxide dismutase activity, and Protein/nucleic acid deglycase DJ-1: A0A194YHS4, A0A194YI44, A0A194YTA2, A0A1B6PAG3, A0A1B6PI08, A0A1B6PPF6, A0A1B6QG28, A0A1B6QN96, A0A1W0VVD9, A0A1W0VVG1, A0A1Z5R3E3, A0A1Z5RFP8, A0A1Z5RGK7, C5WSP7_SORBI, C5XA57_SORBI, C5XJ91_SORBI, C5XQT6_SORBI, C5YMD3_SORBI, C5YN49_SORBI, C5YVR0_SORBI, C5Z3E5_SORBI, C5Z3P7_SORBI, C5Z5Z4_SORBI
Superoxide dismutase activity, and Protein/nucleic acid deglycase DJ-1: A0A194YHS4, A0A194YI44, A0A194YTA2, A0A1B6PI08, A0A1B6QG28, A0A1B6QN96, A0A1W0VVD9, A0A1W0VVG1, A0A1Z5R3E3, A0A1Z5RFP8, A0A1Z5RGK7, C5WSP7_SORBI, C5XA57_SORBI, C5XQT6_SORBI, C5YN49_SORBI, C5YVR0_SORBI, C5Z3P7_SORBI
Superoxide dismutase activity, and Protein/nucleic acid deglycase DJ-1: A0A194YHS4, A0A194YI44, A0A1B6PI08, A0A1B6QG28, A0A1B6QN96, A0A1W0VVD9, A0A1Z5RFP8, C5WSP7_SORBI, C5XA57_SORBI, C5YN49_SORBI, C5YVR0_SORBI, C5Z3P7_SORBI
Superoxide dismutase activity: A0A194YHS4, A0A194YI44, A0A1B6QN96, C5WSP7_SORBI, C5YN49_SORBI, C5YVR0_SORBI
Ferredoxin thioredoxin reductase, alpha chain, and Oxidoreductase activity, acting on a sulfur group of donors, iron-sulfur protein as acceptor: A0A194YR44, A0A1B6P6N7, A0A1B6PM70, C5XYA2_SORBI, C5Z6B7_SORBI
Cytochrome C assembly protein, and Cytochrome complex assembly: A0A1B6PPV7, A0A1B6QBH5, A0A1B6QHU2, A0A1B6QM37, ccsA, C5WZ85_SORBI, C5Y013_SORBI
7S RNA binding, and Signal recognition particle receptor complex: A0A1B6PPD8, A0A1B6Q880, A0A1B6QFH8, A0A1W0VYU5, A0A1Z5RF49, C5WMT6_SORBI, C5XEQ3_SORBI, C5XIJ9_SORBI, C5Y9D6_SORBI, C5YKN8_SORBI, C5YPQ6_SORBI, C5YS38_SORBI, C5YZN3_SORBI, C5Z0T3_SORBI, C5Z809_SORBI
Aldo/keto reductase family, and Zinc-binding dehydrogenase: A0A194YGW6, A0A1B6P9S4, A0A1B6PHC9, A0A1B6PL59, A0A1B6PL68, A0A1B6PL71, A0A1B6PLX6, A0A1B6PM56, A0A1B6PQY9, A0A1B6Q4Q3, A0A1B6Q659, A0A1B6QR86, A0A1W0VSK2, A0A1W0VYH4, A0A1W0VZ20, A0A1W0W4S9, A0A1W0W5D6, A0A1Z5RAC3, A0A1Z5RG01, A0A1Z5RG24, A0A1Z5RLR8, A0A1Z5S611, C5WPV9_SORBI, C5WPW1_SORBI, C5WPW3_SORBI, C5WPW4_SORBI, C5WRM3_SORBI, C5WSB9_SORBI, C5X2C6_SORBI, C5X7X3_SORBI, C5X9G4_SORBI, C5XER1_SORBI, C5XFP2_SORBI, C5XNW7_SORBI, C5XPS4_SORBI, C5XR27_SORBI, Sb24P17cg_100, C5XY82_SORBI, C5Y7L6_SORBI, C5Y9A4_SORBI, C5Y9A5_SORBI, C5Y9A6_SORBI, C5YBK8_SORBI, C5YBL0_SORBI, C5YC93_SORBI, C5YC94_SORBI, C5YS47_SORBI, C5YTT7_SORBI
Aldo/keto reductase family, and Zinc-binding dehydrogenase: A0A194YGW6, A0A1B6P9S4, A0A1B6PHC9, A0A1B6PL59, A0A1B6PL68, A0A1B6PL71, A0A1B6PLX6, A0A1B6PM56, A0A1B6Q4Q3, A0A1B6Q659, A0A1B6QR86, A0A1W0VSK2, A0A1W0VYH4, A0A1W0VZ20, A0A1W0W5D6, A0A1Z5RAC3, A0A1Z5RG01, A0A1Z5RG24, A0A1Z5S611, C5WPV9_SORBI, C5WPW1_SORBI, C5WPW3_SORBI, C5WPW4_SORBI, C5WRM3_SORBI, C5WSB9_SORBI, C5X2C6_SORBI, C5X7X3_SORBI, C5X9G4_SORBI, C5XFP2_SORBI, C5XNW7_SORBI, C5XPS4_SORBI, C5XR27_SORBI, Sb24P17cg_100, C5Y9A4_SORBI, C5Y9A5_SORBI, C5Y9A6_SORBI, C5YBK8_SORBI, C5YBL0_SORBI, C5YC93_SORBI, C5YC94_SORBI, C5YS47_SORBI, C5YTT7_SORBI
Aldo/keto reductase family, and Haem-binding uptake, Tiki superfamily, ChaN: A0A194YGW6, A0A1B6P9S4, A0A1B6PL59, A0A1B6PL68, A0A1B6PL71, A0A1B6PLX6, A0A1B6Q4Q3, A0A1B6Q659, A0A1B6QR86, A0A1W0VSK2, A0A1W0VYH4, A0A1W0VZ20, A0A1W0W5D6, A0A1Z5RAC3, A0A1Z5RG01, A0A1Z5RG24, A0A1Z5S611, C5WPV9_SORBI, C5WPW1_SORBI, C5WPW3_SORBI, C5WPW4_SORBI, C5WRM3_SORBI, C5WSB9_SORBI, C5X2C6_SORBI, C5X7X3_SORBI, C5X9G4_SORBI, C5XNW7_SORBI, C5XPS4_SORBI, C5XR27_SORBI, C5Y9A4_SORBI, C5Y9A5_SORBI, C5Y9A6_SORBI, C5YBK8_SORBI, C5YBL0_SORBI, C5YC93_SORBI, C5YC94_SORBI, C5YS47_SORBI
Aldo/keto reductase family, and Quinone oxidoreductase/zeta-crystallin, conserved site: A0A1B6PL59, A0A1B6PL71, A0A1B6PLX6, A0A1B6Q4Q3, A0A1B6QR86, A0A1W0VSK2, A0A1W0VYH4, A0A1W0VZ20, A0A1W0W5D6, A0A1Z5RAC3, A0A1Z5S611, C5WPV9_SORBI, C5WPW1_SORBI, C5WPW3_SORBI, C5WPW4_SORBI, C5WRM3_SORBI, C5WSB9_SORBI, C5X2C6_SORBI, C5X7X3_SORBI, C5X9G4_SORBI, C5XPS4_SORBI, C5XR27_SORBI, C5Y9A4_SORBI, C5Y9A5_SORBI, C5Y9A6_SORBI, C5YBK8_SORBI, C5YBL0_SORBI, C5YC93_SORBI, C5YC94_SORBI, C5YS47_SORBI
Aldo-keto reductase (NADP) activity, and Quinone oxidoreductase/zeta-crystallin, conserved site: A0A1B6PL59, A0A1B6PLX6, A0A1B6Q4Q3, A0A1B6QR86, A0A1W0VYH4, A0A1W0VZ20, A0A1W0W5D6, A0A1Z5S611, C5WPV9_SORBI, C5WPW1_SORBI, C5WPW4_SORBI, C5WRM3_SORBI, C5WSB9_SORBI, C5X2C6_SORBI, C5X7X3_SORBI, C5X9G4_SORBI, C5XPS4_SORBI, C5XR27_SORBI, C5Y9A4_SORBI, C5Y9A5_SORBI, C5Y9A6_SORBI, C5YBK8_SORBI, C5YC93_SORBI, C5YC94_SORBI, C5YS47_SORBI
Aldo-keto reductase (NADP) activity, and Quinone oxidoreductase/zeta-crystallin, conserved site: A0A1B6PL59, A0A1B6Q4Q3, A0A1B6QR86, A0A1W0VZ20, A0A1W0W5D6, A0A1Z5S611, C5WPV9_SORBI, C5WPW1_SORBI, C5WPW4_SORBI, C5WSB9_SORBI, C5X2C6_SORBI, C5X9G4_SORBI, C5XPS4_SORBI, C5XR27_SORBI, C5Y9A6_SORBI, C5YBK8_SORBI, C5YC93_SORBI, C5YC94_SORBI, C5YS47_SORBI
Aldo-keto reductase, and Quinone oxidoreductase/zeta-crystallin, conserved site: A0A1B6PL59, A0A1B6QR86, A0A1W0VZ20, A0A1W0W5D6, A0A1Z5S611, C5WPV9_SORBI, C5WSB9_SORBI, C5X2C6_SORBI, C5Y9A6_SORBI, C5YC93_SORBI, C5YC94_SORBI, C5YS47_SORBI
Zinc-binding dehydrogenase, and Aldo-keto reductase family 4A/B: A0A1B6PL59, A0A1B6QR86, A0A1W0VZ20, A0A1W0W5D6, C5Y9A6_SORBI, C5YS47_SORBI
7S RNA binding, and Signal recognition particle binding: A0A1B6PPD8, A0A1B6QFH8, A0A1W0VYU5, A0A1Z5RF49, C5XEQ3_SORBI, C5XIJ9_SORBI, C5Y9D6_SORBI, C5YS38_SORBI, C5YZN3_SORBI, C5Z809_SORBI
Signal recognition particle, and Signal recognition particle, SRP9/SRP14 subunit: A0A1B6QFH8, A0A1Z5RF49, C5XEQ3_SORBI, C5Y9D6_SORBI, C5Z809_SORBI
Mixed, incl. Protein-L-isoaspartate(D-aspartate) O-methyltransferase, and Aldo-keto reductase family 4A/B: A0A1B6PL71, A0A1W0VSK2, A0A1Z5RAC3, C5WPW3_SORBI, C5YBL0_SORBI
Haem-binding uptake, Tiki superfamily, ChaN, and Aldo/keto reductase family: A0A1B6PL68, A0A1B6Q659, A0A1Z5RG01, A0A1Z5RG24, C5XNW7_SORBI
2-alkenal reductase [NAD(P)+] activity, and Quinone oxidoreductase/zeta-crystallin, conserved site: A0A1B6PHC9, A0A1B6PM56, C5XFP2_SORBI, Sb24P17cg_100, C5YTT7_SORBI
NADPH-dependent FMN reductase-like, and Oxidoreductase, N-terminal domain: A0A1B6P9F4, A0A1B6PC96, A0A1B6Q6I7, A0A1B6Q885, A0A1B6Q9S9, A0A1B6QKM3, A0A1W0VRZ3, A0A1W0W0R1, MENG, A0A1Z5RI82, A0A1Z5RJT5, A0A1Z5RN43, C5X760_SORBI, C5XIG6_SORBI, C5XIG7_SORBI, C5XZD2_SORBI
NADPH-dependent FMN reductase-like, and UbiE/COQ5 methyltransferase, conserved site: A0A1B6P9F4, A0A1B6Q6I7, A0A1B6Q885, A0A1W0VRZ3, A0A1W0W0R1, MENG, A0A1Z5RN43, C5X760_SORBI, C5XIG6_SORBI, C5XIG7_SORBI
NADPH-dependent FMN reductase-like: A0A1B6Q6I7, A0A1B6Q885, A0A1W0W0R1, A0A1Z5RN43, C5XIG7_SORBI
